Ubiquinone biosynthesis in Thiorhodococcus mannitoliphagus

Class: Cofactor biosynthesis. Proteins placed by automatic annotation (unreviewed entries).

Member: 4-hydroxybenzoate polyprenyltransferase (EC 2.5.1.39). Genes: ubiA (G3480_17695, A0A6P1DZE4)
  all-trans-octaprenyl diphosphate + 4-hydroxybenzoate = 4-hydroxy-3-(all-trans-octaprenyl)benzoate + diphosphate [RHEA:27782]
Member: 2-methoxy-6-polyprenyl-1,4-benzoquinol methylase (EC 2.1.1.201); demethylmenaquinone methyltransferase (EC 2.1.1.163). Genes: ubiE (G3480_03355, A0A6P1DN46)
  a 2-methoxy-6-(all-trans-polyprenyl)benzene-1,4-diol + S-adenosyl-L-methionine = a 5-methoxy-2-methyl-3-(all-trans-polyprenyl)benzene-1,4-diol + S-adenosyl-L-homocysteine + H(+) [RHEA:28286]
  a 2-demethylmenaquinol + S-adenosyl-L-methionine = a menaquinol + S-adenosyl-L-homocysteine + H(+) [RHEA:42640]
Member: 4-hydroxy-3-polyprenylbenzoate decarboxylase (EC 4.1.1.98). Genes: ubiD (G3480_25145, A0A6P1DZ67)
  a 4-hydroxy-3-(all-trans-polyprenyl)benzoate + H(+) = a 2-(all-trans-polyprenyl)phenol + CO2 [RHEA:41680]
Member: 3-demethylubiquinol 3-O-methyltransferase (EC 2.1.1.64); 2-polyprenyl-6-hydroxyphenol methylase (EC 2.1.1.222). Genes: ubiG (G3480_19205, A0A6P1DW76), ubiG (G3480_15925, A0A6P1DWF0)
  a 3-demethylubiquinol + S-adenosyl-L-methionine = a ubiquinol + S-adenosyl-L-homocysteine + H(+) [RHEA:44380]
  a 3-(all-trans-polyprenyl)benzene-1,2-diol + S-adenosyl-L-methionine = a 2-methoxy-6-(all-trans-polyprenyl)phenol + S-adenosyl-L-homocysteine + H(+) [RHEA:31411]
Member: 3-demethoxyubiquinol 3-hydroxylase (EC 1.14.99.60). Genes: coq7 (G3480_13340, A0A6P1DSL7)
  a 5-methoxy-2-methyl-3-(all-trans-polyprenyl)benzene-1,4-diol + AH2 + O2 = a 3-demethylubiquinol + A + H2O [RHEA:50908]
Other members. Genes: ubiT (G3480_01535, A0A6P1DM66), ubiJ (G3480_03360, A0A6P1DP80), ubiB (G3480_03365, A0A6P1DR03), ubiV (G3480_06340, A0A6P1DRY3), ubiU (G3480_06345, A0A6P1DW69), ubiH (G3480_13425, A0A6P1DWA5), G3480_13430 (A0A6P1DYR6), ubiK (G3480_14710, A0A6P1E1D7)
